Hydrogen sulfide biosynthesis in Mesorhizobium australicum WSM2073

Class: Sulfur metabolism. Proteins placed by automatic annotation (unreviewed entries).

Sub-pathway: sulfite from sulfate
Step 1 of 3: sulfate adenylyltransferase (EC 2.7.7.4). Genes: cysD (Mesau_05015, L0KTD6)
  sulfate + ATP + H(+) = adenosine 5'-phosphosulfate + diphosphate [RHEA:18133]
Step 1 of 3: sulfate adenylyltransferase (EC 2.7.7.4); adenylyl-sulfate kinase (EC 2.7.1.25). Genes: cysC (Mesau_05014, L0KPJ6)
  sulfate + ATP + H(+) = adenosine 5'-phosphosulfate + diphosphate [RHEA:18133]
  adenosine 5'-phosphosulfate + ATP = 3'-phosphoadenylyl sulfate + ADP + H(+) [RHEA:24152]
